1-deoxy-D-xylulose 5-phosphate biosynthesis in Sphingomonas kyeonggiensis

Class: Metabolic intermediate biosynthesis. Proteins placed by automatic annotation (unreviewed entries).

Sub-pathway: 1-deoxy-D-xylulose 5-phosphate from D-glyceraldehyde 3-phosphate and pyruvate
Step 1 of 1: 1-deoxy-D-xylulose-5-phosphate synthase (EC 2.2.1.7). Genes: dxs (GGR46_002167, A0A7W6NWU0), dxs (HNP52_003486, A0A7W7NU39)
  D-glyceraldehyde 3-phosphate + pyruvate + H(+) = 1-deoxy-D-xylulose 5-phosphate + CO2 [RHEA:12605]
